Clusters of the STRING functional association network
Organism: Kuraishia capsulata CBS 1993

TORC2 complex: W6ML66_9ASCO, W6MNZ9_9ASCO, W6MRM7_9ASCO, W6MRW5_9ASCO, W6MXH6_9ASCO
Mixed, incl. Histone deacetylase complex, and Histone lysine methylation: W6MFF9_9ASCO, W6MFP2_9ASCO, W6MFQ4_9ASCO, W6MGR3_9ASCO, W6MHD1_9ASCO, W6MHF8_9ASCO, W6MI12_9ASCO, W6MIF6_9ASCO, W6MIJ7_9ASCO, W6MJA9_9ASCO, W6MJG3_9ASCO, W6MKA6_9ASCO, W6MKD2_9ASCO, W6MKK7_9ASCO, W6MKM7_9ASCO, W6MKR7_9ASCO, W6MKT4_9ASCO, W6ML00_9ASCO, W6MLG5_9ASCO, W6MLG7_9ASCO, W6MM04_9ASCO, W6MM62_9ASCO, W6MM63_9ASCO, W6MME5_9ASCO, W6MMJ8_9ASCO, W6MND2_9ASCO, W6MNK5_9ASCO, W6MNM5_9ASCO, W6MP16_9ASCO, W6MP88_9ASCO, W6MPA6_9ASCO, W6MPS4_9ASCO, W6MQ02_9ASCO, W6MQ05_9ASCO, W6MQ10_9ASCO, W6MQ61_9ASCO, W6MQR1_9ASCO, W6MQZ5_9ASCO, W6MQZ7_9ASCO, W6MRD1_9ASCO, W6MS68_9ASCO, W6MSB9_9ASCO, W6MSF6_9ASCO, W6MTH7_9ASCO, W6MU99_9ASCO, W6MUC2_9ASCO, W6MUD7_9ASCO, W6MUP2_9ASCO, W6MV00_9ASCO, W6MVS5_9ASCO, W6MW16_9ASCO, W6MWE0_9ASCO, W6MWS6_9ASCO, W6MX34_9ASCO, W6MX53_9ASCO, W6MXP5_9ASCO
Inhibition of TSC complex formation by PKB, and RSK activation: W6MHH4_9ASCO, W6MHI6_9ASCO, W6MTW2_9ASCO, W6MUS4_9ASCO, W6MWT4_9ASCO
Mixed, incl. Chromatin organization, and PHD zinc finger: W6MFF9_9ASCO, W6MFP2_9ASCO, W6MFQ4_9ASCO, W6MGR3_9ASCO, W6MHD1_9ASCO, W6MHF8_9ASCO, W6MI12_9ASCO, W6MIF6_9ASCO, W6MIJ7_9ASCO, W6MJA9_9ASCO, W6MJG3_9ASCO, W6MKA6_9ASCO, W6MKD2_9ASCO, W6MKR7_9ASCO, W6MKT4_9ASCO, W6ML00_9ASCO, W6MLG5_9ASCO, W6MLG7_9ASCO, W6MM04_9ASCO, W6MM63_9ASCO, W6MME5_9ASCO, W6MMJ8_9ASCO, W6MND2_9ASCO, W6MNK5_9ASCO, W6MNM5_9ASCO, W6MP16_9ASCO, W6MP88_9ASCO, W6MPA6_9ASCO, W6MPS4_9ASCO, W6MQ02_9ASCO, W6MQ05_9ASCO, W6MQ10_9ASCO, W6MQ61_9ASCO, W6MQR1_9ASCO, W6MQZ5_9ASCO, W6MQZ7_9ASCO, W6MRD1_9ASCO, W6MS68_9ASCO, W6MSB9_9ASCO, W6MSF6_9ASCO, W6MTH7_9ASCO, W6MU99_9ASCO, W6MUC2_9ASCO, W6MUP2_9ASCO, W6MV00_9ASCO, W6MVS5_9ASCO, W6MW16_9ASCO, W6MWE0_9ASCO, W6MWS6_9ASCO, W6MX53_9ASCO, W6MXP5_9ASCO
Mixed, incl. Kelch repeat type 1, and Peptidyl-tyrosine modification: W6MH41_9ASCO, W6MHV0_9ASCO, W6MHZ2_9ASCO, W6MJD4_9ASCO, W6MR93_9ASCO
Mixed, incl. Beta-catenin independent WNT signaling, and Pyrimidine salvage: W6MG18_9ASCO, W6MHC8_9ASCO, W6MIY9_9ASCO, W6MKE2_9ASCO, W6MKH7_9ASCO, W6MNI5_9ASCO, W6MNJ2_9ASCO, W6MNL9_9ASCO, W6MP02_9ASCO, W6MQI6_9ASCO, W6MR12_9ASCO, W6MRY1_9ASCO, W6MTM1_9ASCO, W6MTZ1_9ASCO, W6MUY3_9ASCO, W6MV34_9ASCO, W6MVH8_9ASCO, W6MXR6_9ASCO, W6MY32_9ASCO, W6MY42_9ASCO
Mixed, incl. Beta-catenin independent WNT signaling, and RTA-like protein: W6MG18_9ASCO, W6MKE2_9ASCO, W6MKH7_9ASCO, W6MNI5_9ASCO, W6MNJ2_9ASCO, W6MR12_9ASCO, W6MRY1_9ASCO, W6MUY3_9ASCO, W6MV34_9ASCO, W6MVH8_9ASCO, W6MXR6_9ASCO
Mixed, incl. Formin, FH2 domain, and Sequestering of actin monomers: W6MKE2_9ASCO, W6MKH7_9ASCO, W6MNI5_9ASCO, W6MRY1_9ASCO, W6MV34_9ASCO, W6MXR6_9ASCO
Mixed, incl. Histone lysine methylation, and ISWI-type complex: W6MFF9_9ASCO, W6MGR3_9ASCO, W6MHD1_9ASCO, W6MHF8_9ASCO, W6MIF6_9ASCO, W6MJG3_9ASCO, W6MKA6_9ASCO, W6MKD2_9ASCO, W6MM04_9ASCO, W6MM63_9ASCO, W6MMJ8_9ASCO, W6MND2_9ASCO, W6MNK5_9ASCO, W6MNM5_9ASCO, W6MP16_9ASCO, W6MPS4_9ASCO, W6MQ02_9ASCO, W6MQ61_9ASCO, W6MQZ7_9ASCO, W6MS68_9ASCO, W6MSF6_9ASCO, W6MTH7_9ASCO, W6MU99_9ASCO, W6MUC2_9ASCO, W6MUP2_9ASCO, W6MV00_9ASCO, W6MVS5_9ASCO, W6MW16_9ASCO, W6MWE0_9ASCO
Pyrimidine salvage, and Glycogen synthase kinase 3, catalytic domain: W6MNL9_9ASCO, W6MP02_9ASCO, W6MQI6_9ASCO, W6MTM1_9ASCO, W6MTZ1_9ASCO, W6MY42_9ASCO
Histone lysine methylation, and Protein demethylase activity: W6MGR3_9ASCO, W6MHF8_9ASCO, W6MIF6_9ASCO, W6MJG3_9ASCO, W6MKA6_9ASCO, W6MKD2_9ASCO, W6MM04_9ASCO, W6MM63_9ASCO, W6MMJ8_9ASCO, W6MNK5_9ASCO, W6MP16_9ASCO, W6MS68_9ASCO, W6MSF6_9ASCO, W6MTH7_9ASCO, W6MU99_9ASCO, W6MUC2_9ASCO, W6MV00_9ASCO, W6MVS5_9ASCO, W6MWE0_9ASCO
Mixed, incl. Phosphatase complex, and Budding cell apical bud growth: W6MF51_9ASCO, W6MFQ2_9ASCO, W6MGY3_9ASCO, W6MHM4_9ASCO, W6MHM8_9ASCO, W6MHQ5_9ASCO, W6MHS3_9ASCO, W6MIZ2_9ASCO, W6MJG7_9ASCO, W6MK42_9ASCO, W6MK51_9ASCO, W6MK56_9ASCO, W6MKY7_9ASCO, W6ML05_9ASCO, W6ML25_9ASCO, W6MLA0_9ASCO, W6MLF7_9ASCO, W6MLJ3_9ASCO, W6MMI0_9ASCO, W6MMX0_9ASCO, W6MN74_9ASCO, W6MP08_9ASCO, W6MPD9_9ASCO, W6MQA1_9ASCO, W6MQB8_9ASCO, W6MQH8_9ASCO, W6MQL6_9ASCO, W6MQN9_9ASCO, W6MQS5_9ASCO, W6MR03_9ASCO, W6MRD4_9ASCO, W6MRR1_9ASCO, W6MRZ3_9ASCO, W6MS90_9ASCO, W6MTU1_9ASCO, W6MW86_9ASCO, W6MWD1_9ASCO, W6MWG7_9ASCO, W6MWT9_9ASCO, W6MXF7_9ASCO, W6MXM0_9ASCO, W6MY19_9ASCO
Phosphatase complex, and Cyclin A/B1/B2 associated events during G2/M transition: W6MGY3_9ASCO, W6MHM4_9ASCO, W6MHM8_9ASCO, W6MHQ5_9ASCO, W6MK42_9ASCO, W6MK51_9ASCO, W6MKY7_9ASCO, W6ML05_9ASCO, W6MLA0_9ASCO, W6MLF7_9ASCO, W6MMI0_9ASCO, W6MQA1_9ASCO, W6MQB8_9ASCO, W6MQN9_9ASCO, W6MR03_9ASCO, W6MRZ3_9ASCO, W6MS90_9ASCO, W6MTU1_9ASCO, W6MXF7_9ASCO, W6MXM0_9ASCO, W6MY19_9ASCO
Magnesium-dependent protein serine/threonine phosphatase complex, and Cyclin A/B1/B2 associated events during G2/M transition: W6MHM8_9ASCO, W6MK42_9ASCO, W6MKY7_9ASCO, W6MLA0_9ASCO, W6MLF7_9ASCO, W6MMI0_9ASCO, W6MQN9_9ASCO, W6MR03_9ASCO, W6MRZ3_9ASCO, W6MS90_9ASCO, W6MTU1_9ASCO, W6MXM0_9ASCO
Cyclin A/B1/B2 associated events during G2/M transition: W6MHM8_9ASCO, W6MLA0_9ASCO, W6MLF7_9ASCO, W6MQN9_9ASCO, W6MS90_9ASCO, W6MXM0_9ASCO
Histone-lysine N-methyltransferase activity, and Protein demethylase activity: W6MGR3_9ASCO, W6MHF8_9ASCO, W6MKD2_9ASCO, W6MM04_9ASCO, W6MM63_9ASCO, W6MMJ8_9ASCO, W6MNK5_9ASCO, W6MP16_9ASCO, W6MS68_9ASCO, W6MSF6_9ASCO, W6MU99_9ASCO
Protein demethylase activity, and Demethylation: W6MGR3_9ASCO, W6MHF8_9ASCO, W6MKD2_9ASCO, W6MM63_9ASCO, W6MMJ8_9ASCO, W6MP16_9ASCO
Protein phosphatase 4 complex, and PTPA superfamily: W6MK42_9ASCO, W6MMI0_9ASCO, W6MR03_9ASCO, W6MRZ3_9ASCO, W6MTU1_9ASCO
Serine-threonine protein phosphatase, N-terminal, and Protein phosphatase type 1 complex: W6MGY3_9ASCO, W6MHM4_9ASCO, W6MQA1_9ASCO, W6MQB8_9ASCO, W6MXF7_9ASCO
Budding cell apical bud growth, and Regulation of exit from mitosis: W6MFQ2_9ASCO, W6MHS3_9ASCO, W6MIZ2_9ASCO, W6MK56_9ASCO, W6MLJ3_9ASCO, W6MN74_9ASCO, W6MPD9_9ASCO, W6MQH8_9ASCO, W6MQL6_9ASCO, W6MQS5_9ASCO, W6MRD4_9ASCO, W6MRR1_9ASCO, W6MWD1_9ASCO, W6MWG7_9ASCO, W6MWT9_9ASCO
Sid2-Mob1 complex, and Positive regulation of exit from mitosis: W6MIZ2_9ASCO, W6MLJ3_9ASCO, W6MQH8_9ASCO, W6MRD4_9ASCO, W6MWG7_9ASCO, W6MWT9_9ASCO
Budding cell apical bud growth, and Signaling by Hippo: W6MFQ2_9ASCO, W6MHS3_9ASCO, W6MK56_9ASCO, W6MPD9_9ASCO, W6MQS5_9ASCO, W6MRR1_9ASCO, W6MWD1_9ASCO
Actin cytoskeleton, and Dynein complex: W6MF76_9ASCO, W6MFC9_9ASCO, W6MFQ8_9ASCO, W6MH02_9ASCO, W6MH92_9ASCO, W6MHY8_9ASCO, W6MI01_9ASCO, W6MI32_9ASCO, W6MI55_9ASCO, W6MI89_9ASCO, W6MID3_9ASCO, PAC1, W6MIT9_9ASCO, W6MIU4_9ASCO, W6MJA6_9ASCO, W6MJU9_9ASCO, W6MJV9_9ASCO, W6MK53_9ASCO, W6MK95_9ASCO, W6MKB6_9ASCO, W6MKG6_9ASCO, W6MKT0_9ASCO, W6MLW2_9ASCO, W6MLX7_9ASCO, W6MM28_9ASCO, W6MMU5_9ASCO, W6MP94_9ASCO, W6MPV1_9ASCO, W6MQC2_9ASCO, W6MQQ6_9ASCO, W6MRC3_9ASCO, W6MRD8_9ASCO, W6MRI0_9ASCO, W6MRN0_9ASCO, W6MS10_9ASCO, W6MS37_9ASCO, W6MSB1_9ASCO, W6MT15_9ASCO, W6MTB3_9ASCO, W6MTY8_9ASCO, W6MUB8_9ASCO, W6MUL9_9ASCO, W6MV66_9ASCO, W6MV77_9ASCO, W6MVP6_9ASCO, W6MVT4_9ASCO, W6MWP5_9ASCO, W6MXY0_9ASCO, W6MY04_9ASCO
Actin cytoskeleton, and Dynein complex: W6MF76_9ASCO, W6MFC9_9ASCO, W6MFQ8_9ASCO, W6MH02_9ASCO, W6MH92_9ASCO, W6MI01_9ASCO, W6MI32_9ASCO, W6MI89_9ASCO, W6MID3_9ASCO, PAC1, W6MIT9_9ASCO, W6MJA6_9ASCO, W6MJU9_9ASCO, W6MJV9_9ASCO, W6MK53_9ASCO, W6MK95_9ASCO, W6MKB6_9ASCO, W6MKG6_9ASCO, W6MKT0_9ASCO, W6MLW2_9ASCO, W6MLX7_9ASCO, W6MMU5_9ASCO, W6MPV1_9ASCO, W6MQC2_9ASCO, W6MQQ6_9ASCO, W6MRC3_9ASCO, W6MRI0_9ASCO, W6MS10_9ASCO, W6MS37_9ASCO, W6MSB1_9ASCO, W6MT15_9ASCO, W6MTB3_9ASCO, W6MUB8_9ASCO, W6MV66_9ASCO, W6MV77_9ASCO, W6MVP6_9ASCO, W6MVT4_9ASCO, W6MXY0_9ASCO, W6MY04_9ASCO
Actin binding: W6MF76_9ASCO, W6MFC9_9ASCO, W6MH02_9ASCO, W6MH92_9ASCO, W6MI01_9ASCO, W6MI32_9ASCO, W6MI89_9ASCO, W6MJV9_9ASCO, W6MK53_9ASCO, W6MKB6_9ASCO, W6MKG6_9ASCO, W6MKT0_9ASCO, W6MLX7_9ASCO, W6MMU5_9ASCO, W6MPV1_9ASCO, W6MQC2_9ASCO, W6MQQ6_9ASCO, W6MRI0_9ASCO, W6MS10_9ASCO, W6MS37_9ASCO, W6MSB1_9ASCO, W6MTB3_9ASCO, W6MUB8_9ASCO, W6MXY0_9ASCO, W6MY04_9ASCO
RHO GTPases Activate WASPs and WAVEs, and SH3 domain: W6MH02_9ASCO, W6MI01_9ASCO, W6MI32_9ASCO, W6MI89_9ASCO, W6MJV9_9ASCO, W6MK53_9ASCO, W6MKB6_9ASCO, W6MKG6_9ASCO, W6MKT0_9ASCO, W6MLX7_9ASCO, W6MMU5_9ASCO, W6MPV1_9ASCO, W6MQC2_9ASCO, W6MS10_9ASCO, W6MS37_9ASCO, W6MTB3_9ASCO, W6MUB8_9ASCO, W6MY04_9ASCO
Arp2/3 protein complex, and Septin collar: W6MI01_9ASCO, W6MI89_9ASCO, W6MK53_9ASCO, W6MKB6_9ASCO, W6MKG6_9ASCO, W6MKT0_9ASCO, W6MMU5_9ASCO, W6MS37_9ASCO, W6MTB3_9ASCO, W6MUB8_9ASCO
Arp2/3 protein complex: W6MI01_9ASCO, W6MI89_9ASCO, W6MK53_9ASCO, W6MKG6_9ASCO, W6MUB8_9ASCO
Wiskott Aldrich syndrome homology region 2, and FCH domain: W6MH02_9ASCO, W6MI32_9ASCO, W6MJV9_9ASCO, W6MLX7_9ASCO, W6MQC2_9ASCO
Actin filament depolymerization, and Protein localization to actin cytoskeleton: W6MF76_9ASCO, W6MFC9_9ASCO, W6MH92_9ASCO, W6MSB1_9ASCO, W6MXY0_9ASCO
Histone-lysine N-methyltransferase activity: W6MM04_9ASCO, W6MNK5_9ASCO, W6MS68_9ASCO, W6MSF6_9ASCO, W6MU99_9ASCO
Microtubule associated complex: W6MFQ8_9ASCO, W6MID3_9ASCO, PAC1, W6MIT9_9ASCO, W6MK95_9ASCO, W6MLW2_9ASCO, W6MRC3_9ASCO, W6MT15_9ASCO, W6MV66_9ASCO, W6MVP6_9ASCO, W6MVT4_9ASCO
Dynactin complex, and Actin capping: W6MFQ8_9ASCO, W6MID3_9ASCO, W6MIT9_9ASCO, W6MK95_9ASCO, W6MLW2_9ASCO, W6MRC3_9ASCO
Dynein complex: PAC1, W6MT15_9ASCO, W6MV66_9ASCO, W6MVP6_9ASCO, W6MVT4_9ASCO
Rvs161p-Rvs167p complex, and Membrane raft: W6MHY8_9ASCO, W6MI55_9ASCO, W6MIU4_9ASCO, W6MM28_9ASCO, W6MP94_9ASCO, W6MRD8_9ASCO
RNA polymerase, and Transcription elongation factor complex: W6MFQ6_9ASCO, W6MFX7_9ASCO, W6MG13_9ASCO, W6MG19_9ASCO, W6MGF5_9ASCO, W6MGR1_9ASCO, W6MGT3_9ASCO, W6MGT5_9ASCO, W6MGZ8_9ASCO, W6MH10_9ASCO, W6MH88_9ASCO, W6MHB0_9ASCO, W6MHD2_9ASCO, W6MIB4_9ASCO, W6MIC6_9ASCO, W6MIG4_9ASCO, W6MIU2_9ASCO, W6MIV0_9ASCO, W6MJG6_9ASCO, W6MJH5_9ASCO, W6MJQ1_9ASCO, W6MJS5_9ASCO, W6MJW5_9ASCO, W6MK71_9ASCO, W6MKX2_9ASCO, W6MKZ6_9ASCO, W6MLV6_9ASCO, W6MM21_9ASCO, W6MMS6_9ASCO, W6MMU4_9ASCO, W6MP66_9ASCO, W6MP70_9ASCO, W6MP73_9ASCO, W6MPH2_9ASCO, W6MPT1_9ASCO, W6MQ78_9ASCO, W6MQ93_9ASCO, W6MQG2_9ASCO, W6MQL1_9ASCO, W6MR36_9ASCO, W6MR88_9ASCO, W6MRC2_9ASCO, W6MRZ0_9ASCO, W6MS50_9ASCO, W6MSX5_9ASCO, W6MTI5_9ASCO, W6MU12_9ASCO, W6MU79_9ASCO, W6MUF2_9ASCO, W6MUJ2_9ASCO, W6MV62_9ASCO, W6MVP5_9ASCO, W6MWL4_9ASCO, W6MWQ3_9ASCO, W6MWV0_9ASCO, W6MX10_9ASCO, W6MX18_9ASCO, W6MXL2_9ASCO, W6MXL7_9ASCO, W6MY05_9ASCO
RNA Polymerase II Transcription Elongation, and Transcription elongation factor complex: W6MG13_9ASCO, W6MG19_9ASCO, W6MGR1_9ASCO, W6MGT3_9ASCO, W6MGT5_9ASCO, W6MH10_9ASCO, W6MIB4_9ASCO, W6MIC6_9ASCO, W6MIG4_9ASCO, W6MIU2_9ASCO, W6MJH5_9ASCO, W6MJQ1_9ASCO, W6MKZ6_9ASCO, W6MLV6_9ASCO, W6MM21_9ASCO, W6MP70_9ASCO, W6MP73_9ASCO, W6MR36_9ASCO, W6MR88_9ASCO, W6MSX5_9ASCO, W6MTI5_9ASCO, W6MU12_9ASCO, W6MUF2_9ASCO, W6MVP5_9ASCO, W6MWQ3_9ASCO, W6MWV0_9ASCO, W6MX10_9ASCO, W6MX18_9ASCO, W6MXL2_9ASCO, W6MY05_9ASCO
RNA Polymerase II Transcription Elongation, and FACT complex: W6MG13_9ASCO, W6MG19_9ASCO, W6MGR1_9ASCO, W6MGT3_9ASCO, W6MGT5_9ASCO, W6MH10_9ASCO, W6MIB4_9ASCO, W6MIC6_9ASCO, W6MIG4_9ASCO, W6MIU2_9ASCO, W6MJQ1_9ASCO, W6MKZ6_9ASCO, W6MM21_9ASCO, W6MR36_9ASCO, W6MR88_9ASCO, W6MSX5_9ASCO, W6MUF2_9ASCO, W6MWQ3_9ASCO, W6MWV0_9ASCO, W6MX10_9ASCO, W6MX18_9ASCO, W6MXL2_9ASCO, W6MY05_9ASCO
Transcription elongation factor complex, and RNA polymerase II, core complex: W6MG13_9ASCO, W6MGR1_9ASCO, W6MGT5_9ASCO, W6MIB4_9ASCO, W6MIC6_9ASCO, W6MIG4_9ASCO, W6MIU2_9ASCO, W6MJQ1_9ASCO, W6MKZ6_9ASCO, W6MR88_9ASCO, W6MSX5_9ASCO, W6MUF2_9ASCO, W6MWQ3_9ASCO, W6MWV0_9ASCO, W6MX18_9ASCO, W6MY05_9ASCO
RNA polymerase II, core complex: W6MGR1_9ASCO, W6MGT5_9ASCO, W6MIU2_9ASCO, W6MKZ6_9ASCO, W6MR88_9ASCO, W6MUF2_9ASCO, W6MWV0_9ASCO
